L-histidine degradation into L-glutamate in Aquipseudomonas campi

Class: Amino-acid degradation. Proteins placed by automatic annotation (unreviewed entries).

Sub-pathway: N-formimidoyl-L-glutamate from L-histidine
Step 1 of 3: histidine ammonia-lyase (EC 4.3.1.3). Genes: hutH (HNE05_01180, A0A6M8FAY5)
  L-histidine = trans-urocanate + NH4(+) [RHEA:21232]
Step 2 of 3: urocanate hydratase (EC 4.2.1.49). Genes: hutU (HNE05_01175, A0A6M8FPK5)
  4-imidazolone-5-propanoate = trans-urocanate + H2O [RHEA:13101]
Step 3 of 3: imidazolonepropionase (EC 3.5.2.7). Genes: hutI (HNE05_01160, A0A6M8F797)
  4-imidazolone-5-propanoate + H2O = N-formimidoyl-L-glutamate [RHEA:23660]

Sub-pathway: L-glutamate from N-formimidoyl-L-glutamate (hydrolase route)
Step 1 of 1: formimidoylglutamase (EC 3.5.3.8). Genes: hutG (HNE05_01165, A0A6M8F128)
  N-formimidoyl-L-glutamate + H2O = formamide + L-glutamate [RHEA:22492]
